# Cell cycle organisation > DNA replication > elongation > single-stranded-DNA binding RPA complex > component RPA1

Organism: Vaccinium macrocarpon
Source: MapMan bin assignment (PLAZA 5.0)

Genes assigned to this bin (6):
- vmacro00064
- vmacro17144
- vmacro17181
- vmacro17211
- vmacro17614
- vmacro19553

Identifier: 13.2.3.5.1
Parent bin: Cell cycle organisation > DNA replication > elongation > single-stranded-DNA binding RPA complex
